MapMan bin: Cell cycle organisation > mitosis and meiosis > meiotic recombination > meiotic crossover > class II interference-insensitive crossover pathway > MUS81-independent pathway
Species: Chenopodium quinoa
Database: MapMan bin assignment (PLAZA 5.0)
Identifier: 13.3.5.5.2.2
Parent bin: Cell cycle organisation > mitosis and meiosis > meiotic recombination > meiotic crossover > class II interference-insensitive crossover pathway
Child terms with annotated genes: Cell cycle organisation > mitosis and meiosis > meiotic recombination > meiotic crossover > class II interference-insensitive crossover pathway > MUS81-independent pathway > endonuclease (FAN1) (2); Cell cycle organisation > mitosis and meiosis > meiotic recombination > meiotic crossover > class II interference-insensitive crossover pathway > MUS81-independent pathway > crosslink repair helicase (HRQ1) (2)

Cell cycle organisation > mitosis and meiosis > meiotic recombination > meiotic crossover > class II interference-insensitive crossover pathway > MUS81-independent pathway > endonuclease (FAN1) (2):
LOC110693839, LOC110729619

Cell cycle organisation > mitosis and meiosis > meiotic recombination > meiotic crossover > class II interference-insensitive crossover pathway > MUS81-independent pathway > crosslink repair helicase (HRQ1) (2):
AUR62032136, LOC110722235
